Biotin biosynthesis in Paenibacillus glucanolyticus

Class: Cofactor biosynthesis. Proteins placed by automatic annotation (unreviewed entries).

Sub-pathway: biotin from 7,8-diaminononanoate
Step 2 of 2: biotin synthase (EC 2.8.1.6). Genes: bioB (AWU65_21850, A0A163LRI9)
  (4R,5S)-dethiobiotin + (sulfur carrier)-SH + 2 reduced [2Fe-2S]-[ferredoxin] + 2 S-adenosyl-L-methionine = (sulfur carrier)-H + biotin + 2 5'-deoxyadenosine + 2 L-methionine + 2 oxidized [2Fe-2S]-[ferredoxin] [RHEA:22060]
